pyridine nucleotide cycling (plants)

Organism: Glycine max
Source: SoyCyc table of 20230103 (computationally predicted pathway/genome database)

Reaction steps:
1. nicotinate + 5-phospho-α-D-ribose 1-diphosphate + ATP + H2O => β-nicotinate D-ribonucleotide + diphosphate + ADP + phosphate (EC 6.3.4.21; NICOTINATEPRIBOSYLTRANS-RXN)
   enzyme: nicotinate phosphoribosyltransferase, encoded by Glyma.17G172500, Glyma.01G187500, Glyma.11G054700, Glyma.05G094000
   follows step 11, 2
2. β-nicotinate D-ribonucleotide + H2O => D-ribofuranose 5-phosphate + nicotinate + H+ (EC 3.2.2; RXN-8444)
   no enzyme is linked to this step in the database
   follows step 4
3. H+ + nicotinate + D-ribulose 1-phosphate => β-D-ribosylnicotinate + phosphate (EC 2.4.2; RXN-8442)
   no enzyme is linked to this step in the database
   follows step 11
4. β-D-ribosylnicotinate + ATP => H+ + β-nicotinate D-ribonucleotide + ADP (EC 2.7.1.173; RXN-8443)
   no enzyme is linked to this step in the database
5. β-nicotinate D-ribonucleotide + ATP + H+ => nicotinate adenine dinucleotide + diphosphate (EC 2.7.7.18; NICONUCADENYLYLTRAN-RXN)
   enzyme: nicotinate-mononucleotide adenylyltransferase, encoded by Glyma.17G150300, Glyma.02G300600, Glyma.14G013400, Glyma.19G097900
   follows step 1
6. ATP + nicotinate adenine dinucleotide + L-glutamine + H2O => H+ + L-glutamate + AMP + diphosphate + NAD+ (EC 6.3.5.1; NAD-SYNTH-GLN-RXN)
   enzyme: NAD+ synthetase, glutamine dependent, encoded by Glyma.17G110701, Glyma.08G025800, Glyma.05G219500
7. β-nicotinamide D-ribonucleotide + H2O => 1-(β-D ribofuranosyl)nicotinamide + phosphate (EC 3.1.3.5; RXN-5841)
   no enzyme is linked to this step in the database
   follows step 8
8. NAD+ + H2O => AMP + β-nicotinamide D-ribonucleotide + 2 H+ (EC 3.6.1.22; NADPYROPHOSPHAT-RXN; location: periplasm (sensu Gram-negative Bacteria), cytosol)
   enzyme: NAD pyrophosphatase, encoded by Glyma.17G145100, Glyma.17G116600, Glyma.20G062000, Glyma.02G300500, Glyma.02G084600, Glyma.02G244100, Glyma.08G330100, Glyma.08G045200, Glyma.08G055800, Glyma.01G206800, Glyma.01G206900, Glyma.01G090900, Glyma.15G080133, Glyma.15G118900, Glyma.15G080067, Glyma.07G168600, Glyma.07G104200, Glyma.07G204200, Glyma.11G215700, Glyma.11G036300, Glyma.09G014200, Glyma.09G173400, Glyma.13G006700, Glyma.13G232633, Glyma.13G232567, Glyma.13G171900, Glyma.05G238100, Glyma.05G008302, Glyma.05G247400, Glyma.05G063100, Glyma.14G213400, Glyma.14G004300, Glyma.06G216700, Glyma.18G040900, Glyma.18G076500
   follows step 6
9. β-nicotinamide D-ribonucleotide + H2O => D-ribofuranose 5-phosphate + nicotinamide + H+ (EC 3.2.2.14, 3.2.2.6; NMNNUCLEOSID-RXN)
   no enzyme is linked to this step in the database
10. 1-(β-D ribofuranosyl)nicotinamide + H2O => D-ribofuranose + nicotinamide + H+ (EC 3.2.2.3; RXN-8441)
   no enzyme is linked to this step in the database
   follows step 7
11. nicotinamide + H2O => ammonium + nicotinate (EC 3.5.1.19; NICOTINAMID-RXN)
   enzyme: nicotinamidase, encoded by Glyma.20G232900, Glyma.10G155400, Glyma.08G178700, Glyma.08G197900, Glyma.08G279200, Glyma.08G054300, Glyma.08G067600, Glyma.15G053800, Glyma.09G283200, Glyma.05G246300, Glyma.05G116700
   follows step 9

Genes (57): Glyma.17G172500, Glyma.01G187500, Glyma.11G054700, Glyma.05G094000, Glyma.17G150300, Glyma.02G300600, Glyma.14G013400, Glyma.19G097900, Glyma.17G110701, Glyma.08G025800, Glyma.05G219500, Glyma.17G145100, Glyma.17G116600, Glyma.20G062000, Glyma.02G300500, Glyma.02G084600, Glyma.02G244100, Glyma.08G330100, Glyma.08G045200, Glyma.08G055800, Glyma.01G206800, Glyma.01G206900, Glyma.01G090900, Glyma.15G080133, Glyma.15G118900, Glyma.15G080067, Glyma.07G168600, Glyma.07G104200, Glyma.07G204200, Glyma.11G215700, Glyma.11G036300, Glyma.09G014200, Glyma.09G173400, Glyma.13G006700, Glyma.13G232633, Glyma.13G232567, Glyma.13G171900, Glyma.05G238100, Glyma.05G008302, Glyma.05G247400, Glyma.05G063100, Glyma.14G213400, Glyma.14G004300, Glyma.06G216700, Glyma.18G040900, Glyma.18G076500, Glyma.20G232900, Glyma.10G155400, Glyma.08G178700, Glyma.08G197900, Glyma.08G279200, Glyma.08G054300, Glyma.08G067600, Glyma.15G053800, Glyma.09G283200, Glyma.05G246300, Glyma.05G116700

Identifier: PWY-5381
Pathway class: NAD Metabolism
Linked pathways: β-nicotinate D-ribonucleotide -> NAD de novo biosynthesis I (from aspartate)
Evidence in the reference record: computational

Summary (from the reference record of this pathway):
General background: The pyridine nucleotide NAD and NADP are ubiquitous coenzymes that may have impact on virtually every metabolic pathway in the cell [PMID 16714307]. The biosynthesis of NAD in plants is realized via two major routes the de novo synthesis of NAD (see NAD biosynthesis I (from aspartate)) and the pyridine nucleotide cycle (this pathway). The name of the latter was coined to summarize the various routes of degradation and salvage of pyridine compounds [PMID 4306794]. In dependence on the plant species investigated the pyridine nucleotide cycle may involve a varying number of steps emphasizing the flexibility of this pathway in response to organism-specific and/or environmental conditions [PMID 15837705]. The pyridine nucleotide cycling pathway ensures the homeostatic replenishment of NAD when the coenzyme has been involved in NAD consuming reactions. The pathway is fairly similar to the bacterial variant (NAD salvage pathway I) with the exception that some enzymes, e.g. NMN amidohydrolase, NAD synthase (NH3-dependent) have not been identified in plants, and that plants are capable of by-passing enzymes under certain conditions, hence conferring a broader adaptability [PMID 16714307]. About the pathway: The anaplerotic enzyme of the pyridine nucleotide cycle is quinolinic acid phosphoribosyltransferase (QPRtase) (NAD biosynthesis I (from aspartate)) forming nicotinate mononucleotide (NaMN) which may be considered as the start compound of this cycle [PMID 11198422]. From there two different routes can be taken to produce nicotinate, an important intermediate that gives rise to several secondary metabolites, e.g. trigonelline. The enzyme catalyzing the direct conversion to nicotinate, i.e. NaMN nucleosidase (synonym NaMN glycohydrolase - NaMN-Ghase) has been partially purified from tobacco. The other route comprises several enzymatic steps that include the formation of the main intermediates nicotinate adenine dinucleotide (NaAD), NAD, nicotinamide mononucleotide (NMN) and nicotinamide. The enzyme that catalyzes the final step of the formation of nicotinate from nicotinamide, i.e. nicotinamidase has been identified in several plants [PMID 13790768] [PMID 15837705] indicating the main stream of this pathway. The reverse reaction catalyzed by nicotinamide phosphoribosyltransferase (NPRT) has not been detected in plants [PMID 15837705]. The final step closing the cycle by converting nicotinate to nicotinate mononucleotide (NaMN) is catalyzed by nicotinic acid phosphoribosyltransferase (Na-PRtase) [PMID 16658750]. This enzyme expressed a high affinity towards nicotinate but did not accept nicotinamide as its counterpart enzyme in animals. The pathway displays two additional routes that can be taken to form either nicotinamide from NMN or nicotinate mononucleotide (NaMN) from nicotinate. Both form the nucleotide riboside intermediates that are catabolized by 5'-nucleotidase and NMN nucleosidase (via NMN riboside) and nucleoside phosphorylase and nicotinate ribose kinase (via nicotinate riboside), respectively. Some of those activities and the nucleoside ribosides have been found in plants [PMID 16714307] [PMID 15837705] [PMID 6295388] but the enzymes remain to be further characterized.
